Pathway: parathyroid hormone signaling pathway
Species: Heterocephalus glaber
Database: Rat Genome Database Pathway Ontology annotations
Description: Parathyroid hormone (PTH) signaling is important for calcium and phosphate homeostasis in bone and kidney. It acts to increase the concentration of calcium in the blood, has both anabolic and catabolic effects in the bone and regulates calcium and phosphate reabsorption in the kidney. It also plays important roles in vitamin D metabolism.
Identifier: PW:0001135
Parent terms: is a parathyroid hormone family signaling pathway; part of calcium homeostasis pathway; part of phosphate homeostasis pathway
Evidence codes: ISO sequence orthology

Genes annotated directly (8):
- Arrb1 (arrestin beta 1): ISO PMID:20703892
- Arrb2 (arrestin beta 2): ISO PMID:20703892
- Ezr (ezrin): ISO PMID:21777186
- Grk2 (G protein-coupled receptor kinase 2): ISO PMID:19395963
- Nherf1 (NHERF family PDZ scaffold protein 1): ISO PMID:21777186
- Nherf2 (NHERF family PDZ scaffold protein 2): ISO PMID:21777186
- Pth (parathyroid hormone): ISO PMID:19395963; ISO PMID:9054374
- Pth1r (parathyroid hormone 1 receptor): ISO PMID:19395963; ISO PMID:9054374
